Organism: Aliiroseovarius pelagivivens. Proteins placed by automatic annotation (unreviewed entries).

Sub-pathway: 3-deoxy-D-manno-octulosonate from D-ribulose 5-phosphate
Step 2 of 3: 3-deoxy-8-phosphooctulonate synthase (EC 2.5.1.55). Genes: kdsA (ALP8811_00706, A0A2R8AI37)
  D-arabinose 5-phosphate + phosphoenolpyruvate + H2O = 3-deoxy-alpha-D-manno-2-octulosonate-8-phosphate + phosphate [RHEA:14053]

Pathway: 3-deoxy-D-manno-octulosonate biosynthesis (carbohydrate biosynthesis) in Aliiroseovarius pelagivivens.
